RNA degradation - Solibacillus sp. R5-41
KEGG pathway sob03018
Organism: Solibacillus sp. R5-41 (Prokaryotes > Bacteria > Bacilli > Solibacillus)
Genes are placed on KEGG's reference pathway by orthology. The organism may not use every step.
Class: Genetic Information Processing > Folding, sorting and degradation

[Genes]
  CSE16_17700: phosphopyruvate hydratase [K01689; EC 4.2.1.11]
  pnp (CSE16_04690): polyribonucleotide nucleotidyltransferase [K00962; EC 2.7.7.8]
  rnr (CSE16_17650): ribonuclease R [K12573; EC 3.1.13.1]
  CSE16_19655: DEAD/DEAH box helicase [K05592; EC 5.6.2.7]
  CSE16_15635: RNA helicase [K05592; EC 5.6.2.7]
  recQ (CSE16_09395): DNA helicase RecQ [K03654; EC 5.6.2.4]
  CSE16_05800: ATP-dependent DNA helicase [K03654; EC 5.6.2.4]
  rho (CSE16_02365): transcription termination factor Rho [K03628]
  rny (CSE16_04815): ribonuclease Y [K18682; EC 3.1.-.-]
  CSE16_04735: Zn-dependent hydrolase [K12574; EC 3.1.-.-]
  CSE16_15300: ribonuclease J [K12574; EC 3.1.-.-]
  CSE16_03635: ribonuclease J [K12574; EC 3.1.-.-]
  pfkA (CSE16_15960): 6-phosphofructokinase [K00850; EC 2.7.1.11]
  CSE16_05000: molecular chaperone DnaK [K04043]
  groL (CSE16_19480): chaperonin GroEL [K04077; EC 5.6.1.7]
  CSE16_14550: RNA chaperone Hfq [K03666]
  CSE16_03565: RNA degradosome polyphosphate kinase [K00937; EC 2.7.4.1]
